# Fructose and mannose metabolism - Yoonia rhodophyticola
KEGG pathway yrh00051
Organism: Yoonia rhodophyticola (Prokaryotes > Bacteria > Alphaproteobacteria > Yoonia)
The steps and any description are KEGG's general ones. This genome's genes are matched to them by orthology.
Only part of this genome's gene assignments is listed here.
Class: Metabolism > Carbohydrate metabolism

## Reactions
* D-Mannose 6-phosphate <=> D-Mannose 1-phosphate (R01818, EC 5.4.2.8). Catalysed by phosphomannomutase: AABB31_02330.
* GDP-mannose => GDP-4-dehydro-6-deoxy-D-mannose. GDP-mannose <=> GDP-4-dehydro-6-deoxy-D-mannose + H2O (R00888, EC 4.2.1.47). Catalysed by GDPmannose 4,6-dehydratase: gmd (AABB31_16765).
* D-Fructose 1,6-bisphosphate => D-Fructose 6-phosphate. D-Fructose 1,6-bisphosphate + H2O <=> D-Fructose 6-phosphate + Orthophosphate (R00762, EC 3.1.3.11). Catalysed by fructose-1,6-bisphosphatase II / sedoheptulose-1,7-bisphosphatase: glpX (AABB31_11240).
* D-Fructose 1,6-bisphosphate <=> D-Glyceraldehyde 3-phosphate. D-Fructose 1,6-bisphosphate <=> Glycerone phosphate + D-Glyceraldehyde 3-phosphate (R01068, EC 4.1.2.13). Catalysed by fructose-bisphosphate aldolase, class I: AABB31_13485.
* D-Glyceraldehyde 3-phosphate <=> Glycerone phosphate (R01015, EC 5.3.1.1). Catalysed by triosephosphate isomerase (TIM): tpiA (AABB31_13690).
* D-Fructose 1-phosphate <=> Glycerone phosphate + D-Glyceraldehyde (R02568, EC 4.1.2.13). Catalysed by fructose-bisphosphate aldolase, class I: AABB31_13485.
* alpha-D-Glucose <=> D-Fructose (R00878, EC 5.3.1.5). Catalysed by xylose isomerase: xylA (AABB31_17710).

## Modules complete in this genome
* GDP-Man biosynthesis, Fru-6P => GDP-Man (M01000)
